EMBL GEMs Algoriphagus antarcticus DSM 15986: Nucleotide Metabolism
Organism: Algoriphagus antarcticus DSM 15986
3 reactions and 3 genes.
The model file names no subsystems; reactions are grouped by the subsystem or pathway that their identifiers have in BiGG, VMH, KEGG or MetaCyc, so a group may be only a fragment of its pathway.

reaction | equation | compartment | EC | gene rule | PMID
Adenylate kinase (Inorganic triphosphate) | AMP + Inorganic triphosphate <=> ADP + Diphosphate | cytosol | 2.7.4.3 | WP_086541445.1 | -
CMP deaminase | CMP + H+ + H2O => Ammonium + UMP | cytosol | 3.5.4.12 | WP_086540294.1 | -
CTP synthase  NH3 | ATP + Ammonium + UTP => ADP + CTP + 2 H+ + Phosphate | cytosol | 6.3.4.2 | WP_086539587.1 | -

Genes: WP_086541445.1, WP_086540294.1, WP_086539587.1